AGORA2 Lactobacillus amylolyticus DSM 11664, a genome-scale metabolic model of Lactobacillus amylolyticus DSM 11664: subsystems with one or two reactions
Reactions are grouped by the subsystem they have in other AGORA2 strains.

Benzoate degradation
- 2-Hydroxymuconate <=> 4-Oxalocrotonate in the cytoplasm. 4-oxalocrotonate tautomerase (EC 5.3.2.6), encoded by 585524.3.peg.375.
- 2-Carboxy-2,5-dihydro-5-oxofuran-2-acetate + H+ => 5-Oxo-4,5-dihydrofuran-2-acetate + CO2 in the cytoplasm. 4-carboxymuconolactone decarboxylase (EC 4.1.1.44), encoded by 585524.3.peg.571 and 585524.3.peg.572.

Pentose and glucuronate interconversions
- L-arabinitol + NADP+ <=> L-arabinose + H+ + NADPH in the cytoplasm. L-arabinitol:NADP oxidoreductase (EC 1.1.1.21), encoded by 585524.3.peg.116.
- L-Ribulose 5-phosphate <=> L-Xylulose 5-phosphate in the cytoplasm. L-ribulose-5-phosphate 3-epimerase, encoded by 585524.3.351_38.peg.

Tryptophan metabolism
- 2 Acetyl-CoA <=> Acetoacetyl-CoA + CoA in the cytoplasm. Acetyl Coenzyme A C-Acetyltransferase (EC 2.3.1.9), encoded by 585524.3.peg.1501 or 585524.3.peg.1501.

Arginine and proline metabolism
- N(2)-acetyl-L-ornithine + Carbamoyl phosphate => N-Acetyl-L-citrulline + phosphate in the cytoplasm. N-acetylornithine carbamoyltransferase (EC 2.1.3.9), encoded by 585524.3.peg..
- 5-Methylthioadenosine + H2O => 5-Methylthio-D-ribose + Adenine in the cytoplasm. methylthioadenosine nucleosidase (EC 3.2.2.16), encoded by 585524.3.peg.261.

Glutathione metabolism
- L-cysteinylglycine + H2O => L-cysteine + Glycine in the cytoplasm. Alanyl Aminopeptidase (Cys-Gly) (EC 3.4.11.1, 3.4.11.2, 3.4.11.23, 3.4.13.-, 3.4.13.18), encoded by 585524.3.peg.1504 and 585524.3.peg.370.

Biotin metabolism
- Biotinyl-5-AMP + Diphosphate => ATP + Biotin + H+ in the cytoplasm. biotin-[acetyl-CoA-carboxylase] ligase, irreversible (EC 6.2.1.11, 6.3.4.9, 6.3.4.10, 6.3.4.11, 6.3.4.15), encoded by 585524.3.peg.211.
- Holocarboxylase (biotin covalent bound to Lys residue of apoC) + ATP + Bicarbonate => ADP + Carboxybiotin-carboxyl-carrier protein + H+ + phosphate in the cytoplasm. biotin-carboxyl-carrier-protein:carbon-dioxide ligase (ADP-forming), encoded by 585524.3.peg.205 and 585524.3.peg.207 and 585524.3.peg.211.

Terpenoid backbone biosynthesis
- Glyceraldehyde 3-phosphate + H+ + Pyruvate => CO2 + 1-deoxy-D-xylulose 5-phosphate in the cytoplasm. 1-deoxy-D-xylulose 5-phosphate synthase (EC 4.1.3.37), encoded by 585524.3.186.peg.

Vitamin B6 metabolism
- D-Erythrose 4-phosphate + H2O + NAD+ <=> 4-Phospho-D-erythronate + 2 H+ + NADH in the cytoplasm. Erythrose 4-phosphate dehydrogenase (EC 1.2.1.72), encoded by 585524.3.1022.peg.
- ATP + Pyridoxal => ADP + H+ + Pyridoxal 5-phosphate in the cytoplasm. Pyridoxal Kinase (EC 2.7.1.35), no gene assigned.

Urea cycle
- L-Glutamate 5-semialdehyde => 1-Pyrroline-5-carboxylate + H2O + H+ in the cytoplasm. L-Glutamate 5-Semialdehyde Dehydratase (Spontaneous), no gene assigned.
- H+ + Ornithine => CO2 + Putrescine in the cytoplasm. Ornithine Decarboxylase (EC 4.1.1.17), encoded by 585524.3.peg.921.

tRNA Charging
- ATP + L-glutamate + tRNA (Glu) => AMP + L-Glutamyl-tRNA(Glu) + Diphosphate in the cytoplasm. Glutamyl-tRNA synthetase (EC 6.1.1.17), encoded by 585524.3.peg.722.

Glyoxylate and dicarboxylate metabolism
- glyoxylate + H+ + NADH => glycolate + NAD+ in the cytoplasm. Glycolate dehydrogenase (NAD) (EC 1.1.1.26), encoded by 585524.3.peg.113.
- glyoxylate + H+ + NADPH => glycolate + NADP+ in the cytoplasm. Glycolate Dehydrogenase (NADP) (EC 1.1.1.79), encoded by 585524.3.peg.113.

Oxidative phosphorylation
- H2O + Diphosphate => H+ + 2 phosphate in the cytoplasm. Inorganic Diphosphatase (EC 3.6.1.1), encoded by 585524.3.peg.1345.

Propanoate metabolism
- phosphate + Propanoyl-CoA => CoA + Propanoyl phosphate in the cytoplasm. Phosphate acetyltransferase (EC 2.3.1.8), encoded by 585524.3.peg.1015.
- ADP + Propanoyl phosphate <=> ATP + Propionate in the cytoplasm. Propionate kinase (EC 2.7.2.1), encoded by 585524.3.peg.111 or 585524.3.peg.618.

Plant polysaccharide degradation
- H2O + Raffinose => D-Fructose + Melibiose in the cytoplasm. raffinose hydrolyzing enzyme (EC 3.2.1.26), encoded by 585524.3.peg.977.
- H2O + Sucrose => D-Fructose + D-glucose in the cytoplasm. sucrose hydrolyzing enzyme (EC 3.2.1.26), encoded by 585524.3.peg.1058.

Butanoate metabolism
- H2O + NAD+ + Succinic semialdehyde <=> 2 H+ + NADH + Succinate in the cytoplasm. succinate-semialdehyde dehydrogenase (NAD), reversible (EC 1.2.1.16, 1.2.1.24), encoded by 585524.3.peg.991.
- H2O + NADP+ + Succinic semialdehyde <=> 2 H+ + NADPH + Succinate in the cytoplasm. succinate-semialdehyde dehydrogenase (NADP), reversible (EC 1.2.1.16), encoded by 585524.3.peg.991.

ROS detoxification
- Hydrogen peroxide + Reduced thioredoxin => 2 H2O + Oxidized thioredoxin in the cytoplasm. hydrogen peroxide reductase (thioredoxin) (EC 1.11.1.7), encoded by 585524.3.peg.959.

Sulfur metabolism
- H+ + NADPH + Oxidized thioredoxin <=> NADP+ + Reduced thioredoxin in the cytoplasm. Thioredoxin reductase (EC 1.8.1.9), encoded by 585524.3.peg.690 or 585524.3.peg.937.